L-homocysteine biosynthesis in Penicillium expansum

Class: Amino-acid biosynthesis. Proteins placed by automatic annotation (unreviewed entries).

Sub-pathway: L-homocysteine from S-adenosyl-L-homocysteine
Step 1 of 1: adenosylhomocysteinase (EC 3.13.2.1). Genes: PEX2_090960 (A0A0A2I2A8)
  S-adenosyl-L-homocysteine + H2O = L-homocysteine + adenosine [RHEA:21708]
